# beta-Lactam resistance - Vibrio ziniensis
KEGG pathway vzi01501
Organism: Vibrio ziniensis (Prokaryotes > Bacteria > other Gammaproteobacteria > Vibrio)
Derived from the reference map by orthology, which does not show that the pathway is active here.
Only part of this genome's gene assignments is listed here.
Class: Human Diseases > Drug resistance: antimicrobial

Interactions and regulation (reference wiring, genes placed by orthology):
  beta-Lactam antibiotics inhibits mrdA and the complex of G5S32_00370 [acrA]/G5S32_15375 [acrA] + tolC/G5S32_08065 [oprM].
  beta-Lactam antibiotics indirectly activates oppB group (oppB, oppC, G5S32_09255 [oppA], G5S32_09240 [oppD], G5S32_09235 [oppF]).
  oppB group indirectly activates nagZ.

Genes:
  nagZ (G5S32_02960): beta-N-acetylhexosaminidase [K01207; EC 3.2.1.52]
  G5S32_00370: efflux RND transporter periplasmic adaptor subunit [K03585]
  G5S32_15375: efflux RND transporter periplasmic adaptor subunit [K03585]
  mrdA (G5S32_03900): penicillin-binding protein 2 [K05515; EC 3.4.16.4]
  G5S32_09235: ABC transporter ATP-binding protein [K10823]
  tolC (G5S32_02310): outer membrane channel protein TolC [K12340]
  G5S32_09255: oligopeptide ABC transporter substrate-binding protein OppA [K15580]
  oppB (G5S32_09250): oligopeptide ABC transporter permease OppB [K15581]
  oppC (G5S32_09245): oligopeptide ABC transporter permease OppC [K15582]
  G5S32_09240: ABC transporter ATP-binding protein [K15583]
  G5S32_08065: efflux transporter outer membrane subunit [K18139]
